A KEGG organism pathway
Organism: Psychrobacillus sp. AK 1817 (Prokaryotes > Bacteria > Bacilli > Psychrobacillus)
Genes are placed on KEGG's reference pathway by orthology. The organism may not use every step.

Reaction sequence 1:
(1) UMP <=> UDP. ATP + UMP <=> ADP + UDP (R00158, EC 2.7.4.22). Catalysed by uridylate kinase: D0S48_05320.
(2) UDP <=> UTP. ATP + UDP <=> ADP + UTP (R00156, EC 2.7.4.6). Catalysed by nucleoside-diphosphate kinase: D0S48_03670.
(3) UTP => CTP. ATP + UTP + Ammonia <=> ADP + Orthophosphate + CTP (R00571, EC 6.3.4.2). Catalysed by CTP synthase: D0S48_09070. Alternatively: ATP + UTP + L-Glutamine + H2O <=> ADP + Orthophosphate + CTP + L-Glutamate (R00573, EC 6.3.4.2). Catalysed by CTP synthase: D0S48_09070.
(4) CTP <=> CDP. ATP + CDP <=> ADP + CTP (R00570, EC 2.7.4.6). Catalysed by nucleoside-diphosphate kinase: D0S48_03670.

Reaction sequence 2:
(1) ADP => dADP. dADP + Thioredoxin disulfide + H2O <=> Thioredoxin + ADP (R02017, EC 1.17.4.1). Catalysed by ribonucleoside-diphosphate reductase alpha chain: D0S48_01110, D0S48_11125; ribonucleoside-diphosphate reductase beta chain: D0S48_11115.
(2) dADP => dATP. ATP + dADP <=> ADP + dATP (R01137, EC 2.7.4.6). Catalysed by nucleoside-diphosphate kinase: D0S48_03670.
(3) New starting compound: GDP => dGDP. dGDP + Thioredoxin disulfide + H2O <=> GDP + Thioredoxin (R02019, EC 1.17.4.1). Catalysed by ribonucleoside-diphosphate reductase alpha chain: D0S48_01110, D0S48_11125; ribonucleoside-diphosphate reductase beta chain: D0S48_11115.
(4) dGDP => dGTP. ATP + dGDP <=> ADP + dGTP (R01857, EC 2.7.4.6). Catalysed by nucleoside-diphosphate kinase: D0S48_03670.
(5) New starting compound: CDP => dCDP. dCDP + Thioredoxin disulfide + H2O <=> Thioredoxin + CDP (R02024, EC 1.17.4.1). Catalysed by ribonucleoside-diphosphate reductase alpha chain: D0S48_01110, D0S48_11125; ribonucleoside-diphosphate reductase beta chain: D0S48_11115.
(6) dCDP <=> dCTP. ATP + dCDP <=> ADP + dCTP (R02326, EC 2.7.4.6). Catalysed by nucleoside-diphosphate kinase: D0S48_03670.
(7) New starting compound: UDP => dUDP. dUDP + Thioredoxin disulfide + H2O <=> Thioredoxin + UDP (R02018, EC 1.17.4.1). Catalysed by ribonucleoside-diphosphate reductase alpha chain: D0S48_01110, D0S48_11125; ribonucleoside-diphosphate reductase beta chain: D0S48_11115.
(8) dUDP <=> dUTP. ATP + dUDP <=> ADP + dUTP (R02331, EC 2.7.4.6). Catalysed by nucleoside-diphosphate kinase: D0S48_03670.

Reaction sequence 3:
(1) L-Glutamine => Carbamoyl phosphate. 2 ATP + L-Glutamine + HCO3- + H2O <=> 2 ADP + Orthophosphate + L-Glutamate + Carbamoyl phosphate (R00575, EC 6.3.5.5). Catalysed by carbamoyl-phosphate synthase large subunit: D0S48_05850; carbamoyl-phosphate synthase small subunit: D0S48_05855.
(2) Carbamoyl phosphate => N-Carbamoyl-L-aspartate. Carbamoyl phosphate + L-Aspartate <=> Orthophosphate + N-Carbamoyl-L-aspartate (R01397, EC 2.1.3.2). Catalysed by aspartate carbamoyltransferase catalytic subunit: D0S48_05865.
(3) N-Carbamoyl-L-aspartate <=> (S)-Dihydroorotate. (S)-Dihydroorotate + H2O <=> N-Carbamoyl-L-aspartate (R01993, EC 3.5.2.3). Catalysed by dihydroorotase: D0S48_05860.
(4) (S)-Dihydroorotate <=> Orotate. (S)-Dihydroorotate + NAD+ <=> Orotate + H+ + NADH (R01869, EC 1.3.1.14). Catalysed by dihydroorotate dehydrogenase electron transfer subunit: D0S48_05845; dihydroorotate dehydrogenase (NAD+) catalytic subunit: D0S48_05840.
(5) Orotate + 5-Phospho-alpha-D-ribose 1-diphosphate <=> Orotidine 5'-phosphate. Orotidine 5'-phosphate + Diphosphate <=> Orotate + 5-Phospho-alpha-D-ribose 1-diphosphate (R01870, EC 2.4.2.10). Catalysed by orotate phosphoribosyltransferase: D0S48_05830.
(6) Orotidine 5'-phosphate => UMP. Orotidine 5'-phosphate <=> UMP + CO2 (R00965, EC 4.1.1.23). Catalysed by orotidine-5'-phosphate decarboxylase: D0S48_05835.

Reaction sequence 4 (genes listed for only part of it):
(1) UDP => dUDP. Reaction R02018 (D0S48_01110, D0S48_11125, D0S48_11115), as in step 7 of reaction sequence 2.
(2) dUDP <=> dUTP. Reaction R02331 (D0S48_03670), as in step 8 of reaction sequence 2.
(3) dUTP => dUMP. Reaction R02100. No gene is listed for this step.
(4) dUMP => dTMP. dUMP + 5,10-Methylenetetrahydrofolate <=> Dihydrofolate + dTMP (R02101, EC 2.1.1.45). Catalysed by thymidylate synthase: D0S48_03055.
(5) dTMP => dTDP. ATP + dTMP <=> ADP + dTDP (R02094, EC 2.7.4.9). Catalysed by dTMP kinase: D0S48_12150.
(6) dTDP <=> dTTP. ATP + dTDP <=> ADP + dTTP (R02093, EC 2.7.4.6). Catalysed by nucleoside-diphosphate kinase: D0S48_03670.

Further reactions:
  3-Ureidopropionate => beta-Alanine. 3-Ureidopropionate + H2O <=> beta-Alanine + CO2 + Ammonia (R00905, EC 3.5.1.6). Catalysed by beta-ureidopropionase / N-carbamoyl-L-amino-acid hydrolase: D0S48_14990.
  (R)-3-Ureidoisobutyrate => (R)-3-Amino-2-methylpropanoate. (R)-3-Ureidoisobutyrate + H2O <=> (R)-3-Amino-2-methylpropanoate + CO2 + Ammonia (R04666, EC 3.5.1.6). Catalysed by beta-ureidopropionase / N-carbamoyl-L-amino-acid hydrolase: D0S48_14990.
  Uracil => UMP. UMP + Diphosphate <=> Uracil + 5-Phospho-alpha-D-ribose 1-diphosphate (R00966, EC 2.4.2.9). Catalysed by uracil phosphoribosyltransferase: D0S48_08675; pyrimidine operon attenuation protein / uracil phosphoribosyltransferase: pyrR (D0S48_05875).
  Uridine => UMP. ATP + Uridine <=> ADP + UMP (R00964, EC 2.7.1.48). Catalysed by uridine kinase: D0S48_00555, D0S48_13930, D0S48_14185.
  Uracil <=> Pseudouridine 5'-phosphate. Uracil + D-Ribose 5-phosphate <=> Pseudouridine 5'-phosphate + H2O (R01055, EC 4.2.1.70). Catalysed by pseudouridylate synthase: D0S48_16935.
  Uridine => UMP. UTP + Uridine <=> UDP + UMP (R00967). Catalysed by uridine kinase: D0S48_00555, D0S48_13930, D0S48_14185.
  Uridine => UMP. GTP + Uridine <=> GDP + UMP (R00968, EC 2.7.1.48). Catalysed by uridine kinase: D0S48_00555, D0S48_13930, D0S48_14185.
  Uridine => UMP. ITP + Uridine <=> IDP + UMP (R00970). Catalysed by uridine kinase: D0S48_00555, D0S48_13930, D0S48_14185.
  Uridine <=> Uracil. Uridine + Orthophosphate <=> Uracil + alpha-D-Ribose 1-phosphate (R01876, EC 2.4.2.2). Catalysed by pyrimidine-nucleoside phosphorylase: D0S48_03905.
  Uridine => UMP. dGTP + Uridine <=> dGDP + UMP (R01880). Catalysed by uridine kinase: D0S48_00555, D0S48_13930, D0S48_14185.
  Uridine => UMP. dTTP + Uridine <=> dTDP + UMP (R02097). Catalysed by uridine kinase: D0S48_00555, D0S48_13930, D0S48_14185.
  Uridine => UMP. dCTP + Uridine <=> dCDP + UMP (R02327). Catalysed by uridine kinase: D0S48_00555, D0S48_13930, D0S48_14185.
  Uridine => UMP. dUTP + Uridine <=> dUDP + UMP (R02332). Catalysed by uridine kinase: D0S48_00555, D0S48_13930, D0S48_14185.
  dUMP => dUDP. ATP + dUMP <=> ADP + dUDP (R02098, EC 2.7.4.9). Catalysed by dTMP kinase: D0S48_12150.
  Deoxyuridine => dUMP. ATP + Deoxyuridine <=> ADP + dUMP (R02099, EC 2.7.1.21). Catalysed by thymidine kinase: D0S48_08995.
  Deoxyuridine <=> Uracil. Deoxyuridine + Orthophosphate <=> Uracil + 2-Deoxy-D-ribose 1-phosphate (R02484, EC 2.4.2.2). Catalysed by pyrimidine-nucleoside phosphorylase: D0S48_03905.
  Thymidine => dTMP. ATP + Thymidine <=> ADP + dTMP (R01567, EC 2.7.1.21). Catalysed by thymidine kinase: D0S48_08995.
  Thymidine <=> Thymine + 2-Deoxy-D-ribose 1-phosphate. Thymidine + Orthophosphate <=> Thymine + 2-Deoxy-D-ribose 1-phosphate (R01570, EC 2.4.2.2). Catalysed by pyrimidine-nucleoside phosphorylase: D0S48_03905.
  dTTP => dTMP. dTTP + H2O <=> dTMP + Diphosphate (R11323, EC 3.6.1.-). Catalysed by nucleoside triphosphate pyrophosphatase: maf (D0S48_00280).
  UTP => UMP. UTP + H2O <=> UMP + Diphosphate (R00662, EC 3.6.1.-). Catalysed by nucleoside triphosphate pyrophosphatase: maf.
  CTP => CMP. CTP + H2O <=> CMP + Diphosphate (R00515, EC 3.6.1.-). Catalysed by nucleoside triphosphate pyrophosphatase: maf.
  Cytosine <=> Cytidine. Cytidine + Orthophosphate <=> Cytosine + alpha-D-Ribose 1-phosphate (R02296, EC 2.4.2.2). Catalysed by pyrimidine-nucleoside phosphorylase: D0S48_03905.
  Cytidine => CMP. ATP + Cytidine <=> ADP + CMP (R00513, EC 2.7.1.48). Catalysed by uridine kinase: D0S48_00555, D0S48_13930, D0S48_14185.
  Cytidine => CMP. UTP + Cytidine <=> UDP + CMP (R00516). Catalysed by uridine kinase: D0S48_00555, D0S48_13930, D0S48_14185.
  CMP <=> CDP. ATP + CMP <=> ADP + CDP (R00512, EC 2.7.4.25). Catalysed by CMP/dCMP kinase: D0S48_03740.
  dCMP => dUMP. dCMP + H2O <=> dUMP + Ammonia (R01663, EC 3.5.4.12). Catalysed by dCMP deaminase: D0S48_00635.
  Deoxycytidine => dCMP. ATP + Deoxycytidine <=> ADP + dCMP (R01666, EC 2.7.1.74). Catalysed by deoxyadenosine/deoxycytidine kinase: D0S48_12220.
  dCMP <=> dCDP. ATP + dCMP <=> ADP + dCDP (R01665, EC 2.7.4.25). Catalysed by CMP/dCMP kinase: D0S48_03740.
  2'-Deoxy-5-hydroxymethylcytidine-5'-diphosphate => 2'-Deoxy-5-hydroxymethylcytidine-5'-triphosphate. 2'-Deoxy-5-hydroxymethylcytidine-5'-diphosphate + ATP <=> 2'-Deoxy-5-hydroxymethylcytidine-5'-triphosphate + ADP (R00139, EC 2.7.4.6). Catalysed by nucleoside-diphosphate kinase: D0S48_03670.
  Deoxycytidine => Deoxyuridine. Deoxycytidine + H2O <=> Deoxyuridine + Ammonia (R02485, EC 3.5.4.5). Catalysed by cytidine deaminase: D0S48_00790, D0S48_13935.
  Cytidine => CMP. GTP + Cytidine <=> GDP + CMP (R00517, EC 2.7.1.48). Catalysed by uridine kinase: D0S48_00555, D0S48_13930, D0S48_14185.
  Cytidine => CMP. dATP + Cytidine <=> dADP + CMP (R01548). Catalysed by uridine kinase: D0S48_00555, D0S48_13930, D0S48_14185.
  Cytidine => Uridine. Cytidine + H2O <=> Uridine + Ammonia (R01878, EC 3.5.4.5). Catalysed by cytidine deaminase: D0S48_00790, D0S48_13935.
  Cytidine => CMP. dGTP + Cytidine <=> dGDP + CMP (R02091). Catalysed by uridine kinase: D0S48_00555, D0S48_13930, D0S48_14185.
  Cytidine => CMP. dCTP + Cytidine <=> dCDP + CMP (R02371). Catalysed by uridine kinase: D0S48_00555, D0S48_13930, D0S48_14185.
  Cytidine => CMP. dUTP + Cytidine <=> dUDP + CMP (R02372). Catalysed by uridine kinase: D0S48_00555, D0S48_13930, D0S48_14185.
  2',3'-Cyclic UMP => 3'-UMP. 2',3'-Cyclic UMP + H2O <=> 3'-UMP (R03538, EC 3.1.4.16). Catalysed by 2',3'-cyclic-nucleotide 2'-phosphodiesterase / 3'-nucleotidase: D0S48_07860; 2',3'-cyclic-nucleotide 2'-phosphodiesterase: D0S48_05120.
  3'-UMP => Uridine. 3'-UMP + H2O <=> Uridine + Orthophosphate (R01877, EC 3.1.3.6). Catalysed by 2',3'-cyclic-nucleotide 2'-phosphodiesterase / 3'-nucleotidase: D0S48_07860.
  2',3'-Cyclic CMP => 3'-CMP. 2',3'-Cyclic CMP + H2O <=> 3'-CMP (R03929, EC 3.1.4.16). Catalysed by 2',3'-cyclic-nucleotide 2'-phosphodiesterase / 3'-nucleotidase: D0S48_07860; 2',3'-cyclic-nucleotide 2'-phosphodiesterase: D0S48_05120.
  3'-CMP => Cytidine. 3'-CMP + H2O <=> Cytidine + Orthophosphate (R02370, EC 3.1.3.6). Catalysed by 2',3'-cyclic-nucleotide 2'-phosphodiesterase / 3'-nucleotidase: D0S48_07860.

This pathway is Pyrimidine metabolism - Psychrobacillus sp. AK 1817.
KEGG pathway psyh00240
Class: Metabolism > Nucleotide metabolism

Modules complete in this genome:
  Pyrimidine ribonucleotide biosynthesis, UMP => UDP/UTP,CDP/CTP (M00052)
  Deoxyribonucleotide biosynthesis, ADP/GDP/CDP/UDP => dATP/dGTP/dCTP/dUTP (M00053)
